One subsystem of EMBL GEMs Campylobacter cuniculorum DSM 23162 LMG 24588, a genome-scale metabolic model of Campylobacter cuniculorum DSM 23162 LMG 24588: 10 reactions and 1 gene.
The model file names no subsystems; reactions are grouped by the subsystem or pathway that their identifiers have in BiGG, VMH, KEGG or MetaCyc, so a group may be only a fragment of its pathway.

reaction | equation | compartment | EC | gene rule | PMID
3OXOADPt LPAREN ex RPAREN | 3-Oxoadipate [extracellular space] <-> 3-Oxoadipate [periplasm] | several | - | - | -
4-Hydroxybenzoate transport (extracellular) | 4-Hydroxybenzoate [extracellular space] <-> 4-Hydroxybenzoate [periplasm] | several | - | WP_027304971.1 | -
Benzoate transport via diffusion (extracellular to periplasm) | Benzoate [extracellular space] <-> Benzoate [periplasm] | several | - | WP_027304971.1 | -
Fe-enterobactin transport via ton system (extracellular) | Fe-enterobactin [extracellular space] + H+ [periplasm] -> H+ [cytosol] + Fe-enterobactin [periplasm] | several | - | - | -
Guanine transport via diffusion (extracellular to periplasm) | Guanine [extracellular space] <-> Guanine [periplasm] | several | - | WP_027304971.1 | -
KDO(2)-lipid IV A transport via vector (periplasm to extracellular) | KDO(2)-lipid IV(A) [periplasm] -> KDO(2)-lipid IV(A) [extracellular space] | several | - | - | -
Oxalate:Formate antiporter (extracellular to periplasm) | Oxalate [extracellular space] <-> Oxalate [periplasm] | several | - | WP_027304971.1 | -
Protoheme transport irreversible out via diffusion (periplasm to extracellular) | Protoheme [periplasm] -> Protoheme [extracellular space] | several | - | - | -
Salmochelin S4 Fe III transport via ton system extracellular | H+ [periplasm] + Salmochelin-S4-Fe-III [extracellular space] -> H+ [cytosol] + Salmochelin-S4-Fe-III [periplasm] | several | - | - | -
Toluene  outer membrane porin transport | Toluene [extracellular space] <-> Toluene [periplasm] | several | - | WP_027304971.1 | -

Subsystem: Transport, Outer Membrane